Pathway: Apoptosis - fly - Pan troglodytes (chimpanzee)
KEGG pathway ptr04214
Organism: Pan troglodytes (chimpanzee) (Eukaryotes > Animals > Mammals > Primates)
Genes are placed on KEGG's reference pathway by orthology. The organism may not use every step.
Class: Cellular Processes > Cell growth and death

Apoptosis, or programmed cell death, is a critical factor in homeostasis in all multicellular organisms, playing a crucial role in removing excess unwanted cells without stimulation of an immune response. Caspases are the central components of the apoptotic response. In Drosophila, Dark promotes activation of the initiator caspase Dronc. Drosophila inhibitor of apoptosis protein 1 (DIAP1) inhibits Dronc and the effector caspases Drice and Dcp-1. RHG family proteins such as Rpr, Hid, Grim, Sickle, and Jafrac-2 promote cell death, in part by disrupting DIAP1's ability to inhibit caspase activity. Proapoptotic proteins such as caspases and RHG proteins are regulated through multiple pathways. The Drosophila steroid hormone ecdysone mediates cell death by controling the up-regulation of a number of proapoptotic genes. Cytotoxic stress such as DNA damage can activate P53, which in turn induces the expression of RHG genes. Eiger can initiate cell death through an IAP-sensitive cell death pathway via JNK signaling. Hid, a member of the RHG family, is negatively regulated by the epidermal growth factor (EGF) receptor-dependent survival signaling and positively regulated by the tumor suppressors Hippo, Salvador, and Warts.

Interactions and regulation (reference wiring, genes placed by orthology):
Key: -> activation, -| inhibition, => induced expression, =| repressed expression, --- binding, -+- dissociation, ..> indirect effect, -/- lost interaction, ... state change.
ELF4/ELF1/ELF2 => CASP7
PRDX2/PRDX4/107972228 [PRDX2_4] -| XIAP
XIAP -| CASP7; TRAF4/471682 [TRAF4]
CASP7 -| BTF3L4 group (BTF3L4, BTF3, 107970707 [EGD1], 739023 [EGD1]); LMNB1/LMNB2; EIF5; PARP1
TRAF4/471682 [TRAF4] -> MAP3K5
MAP3K5 -> MAPK8/MAPK10/MAPK9 (indirect effect)
MAPK8/MAPK10/MAPK9 -> JUN (phosphorylation)
JUN => DUSP10
DUSP10 -| MAPK8/MAPK10/MAPK9
EIF2AK3 -> ATF4
ATF4 -| XIAP (repression)
HTRA2 -| XIAP
CASP8 -> CASP7
EGFR -> KRAS
KRAS -> BRAF
BRAF -> MAPK3/MAPK1
the complex of STK3 + SAV1 group (SAV1, GYPE2, 100609966 [SAV1], 129143853 [SAV1]) + LATS2/LATS1 -| XIAP (repression)
ATM -> TP63
ATR -> TP63
TRAF6 -> the complex of TAB2 + MAP3K7
MAP3K7 -> MAP2K7 (phosphorylation)
MAP2K7 -> MAPK8/MAPK10/MAPK9 (phosphorylation)

Genes:
107970707: nascent polypeptide-associated complex subunit beta [K01527]
BTF3L4 (456854): nascent polypeptide-associated complex subunit beta [K01527]
BTF3 (461812): nascent polypeptide-associated complex subunit beta [K01527]
739023: nascent polypeptide-associated complex subunit beta [K01527]
APAF1 (452153): apoptotic protease-activating factor 1 isoform X2 [K02084]
BOK (100614689): Bcl-2-related ovarian killer protein [K02561]
TRAF6 (451702): TNF receptor-associated factor 6 isoform X1 [K03175; EC 2.3.2.27]
EIF5 (453183): translation initiation factor 5 [K03262]
107972228: peroxiredoxin-2-like [K03386; EC 1.11.1.24]
PRDX2 (468740): peroxiredoxin-2 [K03386; EC 1.11.1.24]
PRDX4 (741562): peroxiredoxin-4 isoform X4 [K03386; EC 1.11.1.24]
EGFR (463415): epidermal growth factor receptor isoform X2 [K04361; EC 2.7.10.1]
BRAF (463781): serine/threonine-protein kinase B-raf isoform X2 [K04365; EC 2.7.11.1]
MAPK3 (454037): mitogen-activated protein kinase 3 isoform X1 [K04371; EC 2.7.11.24]
MAPK1 (458680): mitogen-activated protein kinase 1 [K04371; EC 2.7.11.24]
ATF4 (744513): cyclic AMP-dependent transcription factor ATF-4 [K04374]
CASP7 (450745): caspase-7 isoform X5 [K04397; EC 3.4.22.60]
CASP8 (746477): caspase-8 isoform X1 [K04398; EC 3.4.22.61]
TAB2 (463057): TGF-beta-activated kinase 1 and MAP3K7-binding protein 2 isoform X1 [K04404]
STK3 (472829): serine/threonine-protein kinase 3 isoform X3 [K04412]
MAP3K5 (463023): mitogen-activated protein kinase kinase kinase 5 isoform X1 [K04426; EC 2.7.11.25]
MAP3K7 (462888): mitogen-activated protein kinase kinase kinase 7 isoform X1 [K04427; EC 2.7.11.25]
MAP2K7 (743199): dual specificity mitogen-activated protein kinase kinase 7 isoform X3 [K04431; EC 2.7.12.2]
MAPK8 (450445): mitogen-activated protein kinase 8 isoform X1 [K04440; EC 2.7.11.24]
MAPK10 (461358): mitogen-activated protein kinase 10 isoform X3 [K04440; EC 2.7.11.24]
MAPK9 (462336): mitogen-activated protein kinase 9 isoform X1 [K04440; EC 2.7.11.24]
JUN (456893): transcription factor AP-1 [K04448]
XIAP (473765): E3 ubiquitin-protein ligase XIAP [K04725; EC 2.3.2.27]
AIFM1 (100615914): apoptosis-inducing factor 1 [K04727; EC 1.-.-.-]
ATM (451530): serine-protein kinase ATM isoform X1 [K04728; EC 2.7.11.1]
TSPO (458887): translocator protein [K05770]
MFN2 (457958): mitofusin-2 isoform X1 [K06030; EC 3.6.5.-]
ATR (460745): serine/threonine-protein kinase ATR isoform X1 [K06640; EC 2.7.11.1]
LMNB1 (462035): lamin B [K07611]
LMNB2 (468657): lamin B [K07611]
KRAS (473387): GTPase KRas isoform X1 [K07827]
RHOT1 (454570): mitochondrial Rho GTPase 1 isoform X34 [K07870; EC 3.6.5.-]
HTRA2 (459339): serine protease HTRA2, mitochondrial [K08669; EC 3.4.21.108]
104002760: cytochrome c [K08738]
107967209: cytochrome c-like [K08738]
107967841: cytochrome c-like [K08738]
107970561: cytochrome c [K08738]
107972317: cytochrome c-like [K08738]
107973044: cytochrome c-like isoform X1 [K08738]
112204199: cytochrome c-like [K08738]
129135691: cytochrome c [K08738]
129137450: cytochrome c [K08738]
742456: cytochrome c-like [K08738]
CYCS (744779): cytochrome c [K08738]
LATS2 (452466): serine/threonine-protein kinase LATS2 isoform X1 [K08791; EC 2.7.11.1]
LATS1 (748397): serine/threonine-protein kinase LATS1 isoform X1 [K08791; EC 2.7.11.1]
EIF2AK3 (459388): eukaryotic translation initiation factor 2-alpha kinase 3 [K08860; EC 2.7.11.1]
ELF4 (100615835): ETS-related transcription factor Elf-4 isoform X1 [K09428]
ELF1 (452554): ETS-related transcription factor Elf-1 isoform X1 [K09428]
ELF2 (461493): ETS-related transcription factor Elf-2 isoform X2 [K09428]
TRAF4 (454534): TNF receptor-associated factor 4 [K09848]
471682: TNF receptor-associated factor 4 [K09848]
TP63 (460930): tumor protein 63 isoform X7 [K10149]
BIRC6 (459138): baculoviral IAP repeat-containing protein 6 isoform X1 [K10586; EC 2.3.2.23]
100609966: scaffold protein salvador [K16686]
129143853: scaffold protein salvador [K16686]
SAV1 (452899): protein salvador homolog 1 isoform X1 [K16686]
GYPE2 (738861): protein salvador homolog 1 isoform X1 [K16686]
DNM1L (465266): dynamin-1-like protein isoform X1 [K17065; EC 3.6.5.5]
DUSP10 (469145): dual specificity protein phosphatase 10 [K20216; EC 3.1.3.16, 3.1.3.48]
PARP1 (457785): poly [ADP-ribose] polymerase 1 [K24070; EC 2.4.2.30]
